One subsystem of EMBL GEMs Marinobacter mobilis CGMCC 1 7059, a genome-scale metabolic model of Marinobacter mobilis CGMCC 1 7059: 29 reactions and 25 genes.
The model file names no subsystems; reactions are grouped by the subsystem or pathway that their identifiers have in BiGG, VMH, KEGG or MetaCyc, so a group may be only a fragment of its pathway.

1. 3-deoxy -D-manno-octulosonic -acid 8-phosphate synthase, EC 2.5.1.55
   D-Arabinose 5-phosphate + H2O + Phosphoenolpyruvate -> 3-Deoxy-D-manno-octulosonate 8-phosphate + Phosphate  (cytosol)
   Genes: WP_091811877.1

2. 3-deoxy-manno-octulosonate-8-phosphatase, EC 3.1.3.45
   H2O + 3-Deoxy-D-manno-octulosonate 8-phosphate -> 3-Deoxy-D-manno-2-octulosonate + Phosphate  (cytosol)
   Genes: WP_091811766.1

3. 3-deoxy-manno-octulosonate cytidylyltransferase, EC 2.7.7.38
   CTP + 3-Deoxy-D-manno-2-octulosonate -> CMP-3-deoxy-D-manno-octulosonate + Diphosphate  (cytosol)
   Genes: WP_091812006.1

4. 3-deoxy-D-manno-octulosonic acid transferase, EC 2.4.99.12
   CMP-3-deoxy-D-manno-octulosonate + 2,3,2'3'-Tetrakis(beta-hydroxymyristoyl)-D-glucosaminyl-1,6-beta-D-glucosamine 1,4'-bisphosphate -> CMP + H+ + KDO-lipid IV(A)  (cytosol)
   Genes: WP_091815415.1

5. 3-deoxy-D-manno-octulosonic acid transferase, EC 2.4.99.13
   CMP-3-deoxy-D-manno-octulosonate + KDO-lipid IV(A) -> CMP + H+ + KDO(2)-lipid IV(A)  (cytosol)
   Genes: WP_091815415.1

6. Endotoxin Synthesis (lauroyl transferase), EC 2.3.1.241
   Dodecanoyl-ACP (n-C12:0ACP) + KDO(2)-lipid IV(A) -> Acyl carrier protein + KDO(2)-lipid IV(A) with laurate  (cytosol)
   Genes: WP_091815410.1

7. UDP-N-acetylglucosamine acyltransferase, EC 2.3.1.129
   (R)-3-Hydroxytetradecanoyl-[acyl-carrier protein] + UDP-N-acetyl-D-glucosamine <-> Acyl carrier protein + UDP-3-O-(3-hydroxytetradecanoyl)-N-acetylglucosamine  (cytosol)
   Genes: WP_091813365.1 or (WP_007154069.1 and WP_091813365.1)

8. UDP-3-O-acetylglucosamine deacetylase, EC 3.5.1.108
   H2O + UDP-3-O-(3-hydroxytetradecanoyl)-N-acetylglucosamine -> Acetate + UDP-3-O-(3-hydroxytetradecanoyl)-D-glucosamine  (cytosol)
   Genes: WP_091816695.1

9. UDP-3-O-(3-hydroxymyristoyl)glucosamine acyltransferase, EC 2.3.1.191
   (R)-3-Hydroxytetradecanoyl-[acyl-carrier protein] + UDP-3-O-(3-hydroxytetradecanoyl)-D-glucosamine -> Acyl carrier protein + H+ + UDP-2,3-bis(3-hydroxytetradecanoyl)glucosamine  (cytosol)
   Genes: WP_091813358.1

10. Lipid A disaccaride synthase, EC 2.4.1.182
   2,3-Bis(3-hydroxytetradecanoyl)-beta-D-glucosaminyl 1-phosphate + UDP-2,3-bis(3-hydroxytetradecanoyl)glucosamine -> H+ + Lipid A Disaccharide + UDP  (cytosol)
   Genes: WP_091813368.1

11. Tetraacyldisaccharide 4'kinase, EC 2.7.1.130
   ATP + Lipid A Disaccharide -> ADP + H+ + 2,3,2'3'-Tetrakis(beta-hydroxymyristoyl)-D-glucosaminyl-1,6-beta-D-glucosamine 1,4'-bisphosphate  (cytosol)
   Genes: WP_091812004.1

12. UDP-sugar hydrolase, EC 3.6.1.54
   H2O + UDP-2,3-bis(3-hydroxytetradecanoyl)glucosamine -> 2 H+ + 2,3-Bis(3-hydroxytetradecanoyl)-beta-D-glucosaminyl 1-phosphate + UMP  (cytosol)
   Genes: WP_091813590.1 or WP_091813809.1

13. Endotoxin Synthesis (myristoyl transferase), EC 2.3.1.243
   KDO(2)-lipid IV(A) with laurate + Myristoyl-ACP (n-C14:0ACP) -> Acyl carrier protein + KDO(2)-lipid (A)  (cytosol)

14. Heptosyltransferase I (LPS core synthesis), EC 2.4
   ADP-L-glycero-D-manno-heptose + KDO(2)-lipid (A) -> ADP + H+ + Heptosyl-kdo2-lipidA  (cytosol)

15. Heptosyltransferase II (LPS core synthesis), EC 2
   ADP-L-glycero-D-manno-heptose + Heptosyl-kdo2-lipidA -> ADP + H+ + Heptosyl-heptosyl-kdo2-lipidA  (cytosol)
   Genes: WP_091815369.1 or WP_091815379.1

16. Glucosyltransferase (LPS core synthesis) (glucosyl-(1->4Hep1)-heptosyl-(1->3)-heptosyl-(1->5)-kdo2-lipidA)
   Heptosyl-heptosyl-kdo2-lipidA + UDPglucose -> H+ + UDP + Glucosyl-heptosyl-heptosyl-kdo2-lipidA  (cytosol)
   Genes: WP_091815382.1

17. Heptosyltransferase (LPS core synthesis) (heptosyl-(1->3Hep2)-glucosyl-(1->4Hep1)-heptosyl-(1->3)-heptosyl-(1->5)-kdo2-lipidA)
   ADP-L-glycero-D-manno-heptose + Glucosyl-heptosyl-heptosyl-kdo2-lipidA -> ADP + H+ + Heptosyl-glucosyl-heptosyl-heptosyl-kdo2-lipidA  (cytosol)

18. Geobacter metallireucens modelified lipid A transport via ABC system (periplasm)
   ATP [cytosol] + H2O [cytosol] + Heptosyl-glucosyl-heptosyl-heptosyl-kdo2-lipidA [cytosol] -> ADP [cytosol] + H+ [cytosol] + Phosphate [cytosol] + Heptosyl-glucosyl-heptosyl-heptosyl-kdo2-lipidA [periplasm]
   Genes: WP_091814451.1

19. 4-amino-4-deoxy-L-arabinotransferase (LPS lipid A modification, periplasmic face of membrane))
   Undecaprenyl phosphate-4-amino-4-deoxy-L-arabinose + Heptosyl-glucosyl-heptosyl-heptosyl-kdo2-lipidA -> Undecaprenyl phosphate + 4-Amino-4-deoxy-L-arabinose modified core oligosaccharide lipid A (G. metallireducens, variant 1)  (periplasm)
   Genes: WP_091817300.1

20. G. metallireducens core lipid A transport via ABC system (periplasm to extracellular)
   ATP [cytosol] + H2O [cytosol] + 4-Amino-4-deoxy-L-arabinose modified core oligosaccharide lipid A (G. metallireducens, variant 1) [periplasm] -> ADP [cytosol] + H+ [cytosol] + Phosphate [cytosol] + 4-Amino-4-deoxy-L-arabinose modified core oligosaccharide lipid A (G. metallireducens, variant 1) [extracellular space]

21. Undecaprenyl phosphate transport (cytoplasm to periplasm)
   Undecaprenyl phosphate [periplasm] -> Undecaprenyl phosphate [cytosol]

22. Sedoheptulose 7-phosphate isomerase, EC 5.3.1.28
   Sedoheptulose 7-phosphate -> D-Glycero-D-manno-heptose 7-phosphate  (cytosol)
   Genes: WP_091813852.1 or WP_091815374.1 or WP_091816638.1

23. D-glycero-D-manno-heptose 7-phosphate kinase
   ATP + D-Glycero-D-manno-heptose 7-phosphate -> ADP + D-Glycero-D-manno-heptose 1,7-bisphosphate + H+  (cytosol)
   Genes: WP_091815372.1

24. D-glycero-D-manno-heptose 1,7-bisphosphate phosphatase
   D-Glycero-D-manno-heptose 1,7-bisphosphate + H2O -> D-Glycero-D-manno-heptose 1-phosphate + Phosphate  (cytosol)
   Genes: WP_091815366.1

25. D-glycero-D-manno-hepose 1-phosphate adenyltransferase, EC 2.7.7.70
   ATP + D-Glycero-D-manno-heptose 1-phosphate + H+ -> ADP-D-glycero-D-manno-heptose + Diphosphate  (cytosol)
   Genes: WP_091815372.1

26. ADP-D-glycero-D-manno-heptose epimerase, EC 5.1.3.20
   ADP-D-glycero-D-manno-heptose -> ADP-L-glycero-D-manno-heptose  (cytosol)
   Genes: WP_091815376.1

27. UDP-glucuronate C-4'' decarboxylase, EC 1.1.1.305
   Nicotinamide adenine dinucleotide + UDP-D-glucuronate -> CO2 + Nicotinamide adenine dinucleotide - reduced + UDP-4-keto-pyranose  (cytosol)

28. UDP-4''-ketopentose:UDP-4-amino-4-deoxy-L-arabinose aminotransferase, EC 2.6.1.87
   L-Glutamate + UDP-4-keto-pyranose <-> 2-Oxoglutarate + Uridine 5''-diphospho-{beta}-4-deoxy-4-amino-L-arabinose  (cytosol)
   Genes: WP_091811804.1

29. Transport (cytoplasm to periplasm)
   Undecaprenyl phosphate-4-amino-4-deoxy-L-arabinose [cytosol] -> Undecaprenyl phosphate-4-amino-4-deoxy-L-arabinose [periplasm]

Subsystem: Lipopolysaccharide Biosynthesis / Recycling